Organism: Rhizophagus irregularis. Proteins placed by automatic annotation (unreviewed entries).

Sub-pathway: AMP from IMP
Step 1 of 2: adenylosuccinate synthase (EC 6.3.4.4). Genes: RhiirA4_419802 (A0A2I1GFJ2)
  IMP + L-aspartate + GTP = N(6)-(1,2-dicarboxyethyl)-AMP + GDP + phosphate + 2 H(+) [RHEA:15753]
Step 2 of 2: adenylosuccinate lyase (EC 4.3.2.2). Genes: RhiirA4_400353 (A0A2I1GDU7)
  (2S)-2-[5-amino-1-(5-phospho-beta-D-ribosyl)imidazole-4-carboxamido]succinate = 5-amino-1-(5-phospho-beta-D-ribosyl)imidazole-4-carboxamide + fumarate [RHEA:23920]
  N(6)-(1,2-dicarboxyethyl)-AMP = fumarate + AMP [RHEA:16853]

Pathway: AMP biosynthesis via de novo pathway (purine metabolism) in Rhizophagus irregularis.
